# KEGG_STEROL_3BETA-GLUCOSYLTRANSFERASE

Organism: Populus trichocarpa
Source: PlantGSEA

sterol 3beta-glucosyltransferase

Genes (4):
- Potri.002G238600
- Potri.002G067100
- Potri.014G178300
- Potri.005G193100
